CDP-diacylglycerol biosynthesis in Thiothrix eikelboomii

Class: Phospholipid metabolism. Proteins placed by automatic annotation (unreviewed entries).

Sub-pathway: CDP-diacylglycerol from sn-glycerol 3-phosphate
Step 3 of 3: phosphatidate cytidylyltransferase (EC 2.7.7.41). Genes: SAMN02745130_02104 (A0A1T4WU91), SAMN02745130_02212 (A0A1T4WYJ0)
  a 1,2-diacyl-sn-glycero-3-phosphate + CTP + H(+) = a CDP-1,2-diacyl-sn-glycerol + diphosphate [RHEA:16229]
